Pathway: Glutathione metabolism - Acidianus brierleyi
KEGG pathway abri00480
Organism: Acidianus brierleyi (Prokaryotes > Archaea > Thermoproteota > Acidianus)
The steps and any description are KEGG's general ones. This genome's genes are matched to them by orthology.
Only part of this genome's gene assignments is listed here.
Class: Metabolism > Metabolism of other amino acids

## Reactions
  NADP+ => NADPH. Isocitrate + NADP+ <=> 2-Oxoglutarate + CO2 + NADPH + H+ (R00267, EC 1.1.1.42). Catalysed by isocitrate dehydrogenase: DFR85_01585.
  Putrescine => Spermidine. S-Adenosylmethioninamine + Putrescine <=> 5'-Methylthioadenosine + Spermidine (R01920, EC 2.5.1.16). Catalysed by spermidine synthase: speE (DFR85_07285).
  Cadaverine => Aminopropylcadaverine. S-Adenosylmethioninamine + Cadaverine <=> 5'-Methylthioadenosine + Aminopropylcadaverine (R08359, EC 2.5.1.16). Catalysed by spermidine synthase: speE.
